Pathway: Valine, leucine and isoleucine degradation - Oxyplasma meridianum
KEGG pathway omr00280
Organism: Oxyplasma meridianum (Prokaryotes > Archaea > Thermoplasmatota > Oxyplasma)
Projected from a reference pathway through KEGG orthologs, so not all of it need apply to this organism.
Only part of this genome's gene assignments is listed here.
Class: Metabolism > Amino acid metabolism

[Reactions]
L-Leucine <=> 4-Methyl-2-oxopentanoate. L-Leucine + 2-Oxoglutarate <=> 4-Methyl-2-oxopentanoate + L-Glutamate (R01090, EC 2.6.1.42). Catalysed by branched-chain amino acid aminotransferase: OXIME_001616.
Enzyme N6-(dihydrolipoyl)lysine => Enzyme N6-(lipoyl)lysine. Enzyme N6-(dihydrolipoyl)lysine + NAD+ <=> Enzyme N6-(lipoyl)lysine + NADH + H+ (R07618, EC 1.8.1.4). Catalysed by dihydrolipoyl dehydrogenase: lpdA (OXIME_001529).
(R)-Methylmalonyl-CoA <=> Succinyl-CoA (R00833, EC 5.4.99.2). Catalysed by methylmalonyl-CoA mutase, C-terminal domain: OXIME_000018.
2-Methylacetoacetyl-CoA => Propanoyl-CoA + Acetyl-CoA. Propanoyl-CoA + Acetyl-CoA <=> CoA + 2-Methylacetoacetyl-CoA (R00927, EC 2.3.1.16). Catalysed by acetyl-CoA acyltransferase: OXIME_001710.
Acetyl-CoA <=> Acetoacetyl-CoA. 2 Acetyl-CoA <=> CoA + Acetoacetyl-CoA (R00238, EC 2.3.1.16, 2.3.1.9). Catalysed by acetyl-CoA C-acetyltransferase: OXIME_000487, OXIME_001593; acetyl-CoA acyltransferase: OXIME_001710.
L-Valine <=> 3-Methyl-2-oxobutanoic acid. L-Valine + 2-Oxoglutarate <=> 3-Methyl-2-oxobutanoic acid + L-Glutamate (R01214, EC 2.6.1.42). Catalysed by branched-chain amino acid aminotransferase: OXIME_001616.
L-Isoleucine <=> (S)-3-Methyl-2-oxopentanoic acid. L-Isoleucine + 2-Oxoglutarate <=> (S)-3-Methyl-2-oxopentanoic acid + L-Glutamate (R02199, EC 2.6.1.42). Catalysed by branched-chain amino acid aminotransferase: OXIME_001616.
